Phosphatidylethanolamine biosynthesis in Pseudomonas azotoformans

Class: Phospholipid metabolism. Proteins placed by automatic annotation (unreviewed entries).

Sub-pathway: phosphatidylethanolamine from CDP-diacylglycerol
Step 2 of 2: phosphatidylserine decarboxylase (EC 4.1.1.65). Genes: psd (BLL37_18800, A0A1V2JGQ9)
  a 1,2-diacyl-sn-glycero-3-phospho-L-serine + H(+) = a 1,2-diacyl-sn-glycero-3-phosphoethanolamine + CO2 [RHEA:20828]
